Bacterial cellulose biosynthesis in Kerstersia gyiorum

Class: Glycan metabolism. Proteins placed by automatic annotation (unreviewed entries).

Member: cellulose synthase (UDP-forming) (EC 2.4.1.12). Genes: AAV32_13950 (A0A171KPV4)
  [(1->4)-beta-D-glucosyl](n) + UDP-alpha-D-glucose = [(1->4)-beta-D-glucosyl](n+1) + UDP + H(+) [RHEA:19929]
Other members. Genes: AAV32_13955 (A0A171KPM9), AAV32_13965 (A0A171KPN0)
